Organism: Lolium perenne
Source: MapMan bin assignment (PLAZA 5.0)

Genes assigned to this bin (2):
- V3.Lp_chr5_0G8342
- V3.Lp_chr5_0G8332

MapMan bin: Protein translocation > nucleus > nucleocytoplasmic transport > nuclear pore complex (NPC) > outer ring > scaffold nucleoporin (ALADIN)
Identifier: 23.5.1.1.1.8
Parent bin: Protein translocation > nucleus > nucleocytoplasmic transport > nuclear pore complex (NPC) > outer ring
